D-ribose degradation in Peribacillus simplex

Class: Carbohydrate metabolism. Proteins placed by automatic annotation (unreviewed entries).

Sub-pathway: D-ribose 5-phosphate from beta-D-ribopyranose
Step 1 of 2: D-ribose pyranase (EC 5.4.99.62). Genes: rbsD (AS888_15650, A0A109N056)
  beta-D-ribopyranose = beta-D-ribofuranose [RHEA:25432]
Step 2 of 2: ribokinase (EC 2.7.1.15). Genes: rbsK (AS888_15655, A0A109N085)
  D-ribose + ATP = D-ribose 5-phosphate + ADP + H(+) [RHEA:13697]

Not placed at a step:
Member: deoxyribokinase (EC 2.7.1.229). Genes: deoK (AS888_17185, A0A109N0P4)
  2-deoxy-D-ribose + ATP = 2-deoxy-D-ribose 5-phosphate + ADP + H(+) [RHEA:30871]
